Reactions with no subsystem in Bacteroides uniformis ERR1204038
Subsystem of AGORA2 Bacteroides uniformis ERR1204038, a genome-scale metabolic model of Bacteroides uniformis ERR1204038, version 2.01. It holds 12 reactions and 3 genes.

1. ATP synthase (four protons for one ATP), periplasmatic (ATPS4pp)
   ADP [cytosol] + 4 H+ [periplasm] + phosphate [cytosol] -> ATP [cytosol] + H2O [cytosol] + 3 H+ [cytosol]

2. cytochrome oxidase bd (ubiquinol-8: 2 protons), periplasmatic (CYTBDpp)
   2 H+ [cytosol] + 0.5 O2 [cytosol] + Ubiquinol-8 [cytosol] -> H2O [cytosol] + 2 H+ [periplasm] + Ubiquinone-8 [cytosol]

3. hydrogen:ferredoxin oxidoreductase (HYD4), EC 1.12.7.2
   Reduced ferredoxin -> Oxidized ferredoxin + Hydrogen  (cytosol)

4. hydrogenase (ubiquinone-8: 2 protons), periplasmatic (HYD1pp)
   Hydrogen [cytosol] + 2 H+ [cytosol] + Ubiquinone-8 [cytosol] -> 2 H+ [periplasm] + Ubiquinol-8 [cytosol]

5. NADH dehydrogenase (ubiquinone-8 ) (NADH5), EC 1.6.5.3
   H+ + NADH + Ubiquinone-8 -> NAD+ + Ubiquinol-8  (cytosol)
   Genes: ERR1204038.contigs.RAST.CDS.3141 or ERR1204038.contigs.RAST.CDS.3941

6. NADH dehydrogenase (ubiquinone-8 & 3.5 protons), periplasmatic (NADH6pp)
   4.5 H+ [cytosol] + NADH [cytosol] + Ubiquinone-8 [cytosol] -> 3.5 H+ [periplasm] + NAD+ [cytosol] + Ubiquinol-8 [cytosol]

7. NADH dehydrogenase (demethylmenaquinone-8 & 0 protons) (NADH9), EC 1.6.5.3
   2-Demethylmenaquinone 8 + H+ + NADH -> 2-Demethylmenaquinol 8 + NAD+  (cytosol)
   Genes: ERR1204038.contigs.RAST.CDS.3941 or ERR1204038.contigs.RAST.CDS.3141

8. Nitrate reductase (Ubiquinol-8), periplasmatic (NO3R1pp)
   2 H+ [cytosol] + Nitrate [cytosol] + Ubiquinol-8 [cytosol] -> H2O [cytosol] + 2 H+ [periplasm] + Nitrite [cytosol] + Ubiquinone-8 [cytosol]

9. Cytochrome c nitrite reductase (NTRIR5), EC 1.7.2.2
   6 Ferricytochrome c + 2 H2O + Ammonium <-> 6 Ferrocytochrome C + 8 H+ + Nitrite  (cytosol)
   Genes: ERR1204038.contigs.RAST.CDS.4051

10. cytochrome oxidase bd (menaquinol-8: 2 protons), periplasmatic (CYTBD2pp)
   2 H+ [cytosol] + Menaquinol 8 [cytosol] + 0.5 O2 [cytosol] -> H2O [cytosol] + 2 H+ [periplasm] + Menaquinone 8 [cytosol]

11. NADH dehydrogenase (menaquinone-8 & 0 protons) (NADH10), EC 1.6.5.3
   H+ + Menaquinone 8 + NADH -> Menaquinol 8 + NAD+  (cytosol)
   Genes: ERR1204038.contigs.RAST.CDS.3941 or ERR1204038.contigs.RAST.CDS.3141

12. bio1
   0.0030965 10-Formyltetrahydrofolate + 0.0030965 2-Demethylmenaquinone 8 + 0.0030965 5-Methyltetrahydrofolate + 0.0030965 acyl carrier protein + 0.025011 Peptidoglycan polymer (n subunits) + 0.0030965 Adenosylcobalamin + 0.42793 L-alanine + 0.0030965 S-Adenosyl-L-methionine + 0.2467 L-arginine + 0.20083 L-asparagine + 0.20083 L-aspartate + 40.1102 ATP + 0.0030965 calcium(2+) + 0.0030965 Chloride + 0.010648 cardiolipin (tetraoctadecanoyl, n-C18:0) + 0.010648 cardiolipin (14-methyl-hexadecanoyl, anteiso-C17) + 0.010648 cardiolipin (15-methyl-hexadecanoyl, iso-C17) + 0.0030965 CoA + 0.0030965 Co2+ + 0.025011 core oligosaccharide lipid A + 0.084104 CTP + 0.0030965 Cu2+ + 0.076147 L-cysteine + 0.01723 dATP + 0.014812 dCTP + 0.014812 dGTP + DNA replication + 0.02504 dTDP-L-rhamnose + 0.01723 dTTP + 0.0030965 FAD + 0.0030965 Fe2+ + 0.0030965 Fe3+ + 0.21909 L-glutamine + 0.21909 L-glutamate + 0.50987 Glycine + 0.0030965 Reduced glutathione + 0.13541 GTP + 35.5403 H2O + 0.079264 L-histidine + 0.2418 L-isoleucine + 0.0030965 potassium + 0.02504 KDO(2)-lipid IV(A) with laurate + 0.37539 L-leucine + 0.28544 L-lysine + 0.1278 L-methionine + 0.0030965 magnesium + 0.0030965 Mn2+ + 0.0030965 Menaquinone 8 + 0.0030965 NAD+ + 0.0030965 NADP+ + 0.010648 phosphatidylethanolamine (dioctadecanoyl, n-C18:0) + 0.010648 Phosphatidylethanolamine (14-methyl-hexadecanoyl, anteiso-C17) + 0.010648 Phosphatidylethanolamine (15-methyl-hexadecanoyl, iso-C17) + 0.010648 Phosphatidylglycerol (dioctadecanoyl, n-C18:0) + 0.010648 Phosphatidylglycerol (14-methyl-hexadecanoyl, anteiso-C17) + 0.010648 Phosphatidylglycerol (15-methyl-hexadecanoyl, iso-C17) + 0.15452 L-phenylalanine + 0.0030965 Protoheme + 0.18435 L-proline + Protein biosynthesis + 0.0030965 Putrescine + 0.0030965 Pyridoxal 5-phosphate + 0.0030965 Ubiquinone-8 + 0.0030965 Riboflavin + RNA transcription + 0.17946 L-serine + 0.0030965 Siroheme + 0.0030965 sulfate + 0.0030965 Spermidine + 0.0030965 5,6,7,8-Tetrahydrofolate + 0.0030965 Thiamine diphosphate + 0.21107 L-threonine + 0.047202 L-tryptophan + 0.12068 L-tyrosine + 0.025011 Undecaprenyl diphosphate + 0.090832 UTP + 0.35223 L-valine + 0.0030965 Zinc -> 0.025011 Peptidoglycan polymer (n-1 subunits) + 40 ADP + 0.0030965 apoprotein + Produced biomass + 0.0030965 Cobinamide + 0.0030965 5,6-Dimethylbenzimidazole + 40 H+ + 39.9969 phosphate + 0.4846 Diphosphate  (cytosol)